A KEGG organism pathway
Organism: Chenopodium album (lamb's quarters)
Derived from the reference map by orthology, which does not show that the pathway is active here.
Only part of this genome's gene assignments is listed here.

[Reactions]
- Phosphoenolpyruvate + D-Erythrose 4-phosphate => 2-Dehydro-3-deoxy-D-arabino-heptonate 7-phosphate. Phosphoenolpyruvate + D-Erythrose 4-phosphate + H2O <=> 2-Dehydro-3-deoxy-D-arabino-heptonate 7-phosphate + Orthophosphate (R01826, EC 2.5.1.54). Catalysed by 3-deoxy-7-phosphoheptulonate synthase: LOC145613323 (145613323).
- 2-Dehydro-3-deoxy-D-arabino-heptonate 7-phosphate => 3-Dehydroquinate. 2-Dehydro-3-deoxy-D-arabino-heptonate 7-phosphate <=> 3-Dehydroquinate + Orthophosphate (R03083, EC 4.2.3.4). Catalysed by 3-dehydroquinate synthase: LOC145562137 (145562137), LOC145601292 (145601292), LOC145624649 (145624649).
- Phenylpyruvate <=> L-Phenylalanine. L-Phenylalanine + 2-Oxoglutarate <=> Phenylpyruvate + L-Glutamate (R00694, EC 2.6.1.1, 2.6.1.9). Catalysed by histidinol-phosphate aminotransferase: LOC145585879 (145585879), LOC145614631 (145614631), LOC145638690 (145638690); aspartate aminotransferase, mitochondrial: LOC145559873 (145559873), LOC145587803 (145587803), LOC145620798 (145620798).
- 3-(4-Hydroxyphenyl)pyruvate <=> L-Tyrosine. L-Tyrosine + 2-Oxoglutarate <=> 3-(4-Hydroxyphenyl)pyruvate + L-Glutamate (R00734, EC 2.6.1.1, 2.6.1.9). Catalysed by histidinol-phosphate aminotransferase: LOC145585879, LOC145614631, LOC145638690; aspartate aminotransferase, mitochondrial: LOC145559873, LOC145587803, LOC145620798.

Name of this pathway: Phenylalanine, tyrosine and tryptophan biosynthesis - Chenopodium album (lamb's quarters)
KEGG pathway calb00400
Class: Metabolism > Amino acid metabolism
